Organism: Deinococcus proteolyticus MRP. Proteins placed by automatic annotation (unreviewed entries).

Sub-pathway: 2-hydroxy-3-oxobutyl phosphate from D-ribulose 5-phosphate
Step 1 of 1: 3,4-dihydroxy-2-butanone-4-phosphate synthase (EC 4.1.99.12); GTP cyclohydrolase II (EC 3.5.4.25). Genes: ribBA (Deipr_1595, F0RKF4)
  D-ribulose 5-phosphate = (2S)-2-hydroxy-3-oxobutyl phosphate + formate + H(+) [RHEA:18457]
  GTP + 4 H2O = 2,5-diamino-6-hydroxy-4-(5-phosphoribosylamino)-pyrimidine + formate + 2 phosphate + 3 H(+) [RHEA:23704]

Sub-pathway: 5-amino-6-(D-ribitylamino)uracil from GTP
Step 2 of 4: diaminohydroxyphosphoribosylaminopyrimidine deaminase (EC 3.5.4.26); 5-amino-6-(5-phosphoribosylamino)uracil reductase (EC 1.1.1.193). Genes: Deipr_1597 (F0RKF6)
  2,5-diamino-6-hydroxy-4-(5-phosphoribosylamino)-pyrimidine + H2O + H(+) = 5-amino-6-(5-phospho-D-ribosylamino)uracil + NH4(+) [RHEA:21868]
  5-amino-6-(5-phospho-D-ribitylamino)uracil + NADP(+) = 5-amino-6-(5-phospho-D-ribosylamino)uracil + NADPH + H(+) [RHEA:17845]

Sub-pathway: riboflavin from 2-hydroxy-3-oxobutyl phosphate and 5-amino-6-(D-ribitylamino)uracil
Step 1 of 2: 6,7-dimethyl-8-ribityllumazine synthase (EC 2.5.1.78). Genes: ribH (Deipr_0304, F0RJD6)
  (2S)-2-hydroxy-3-oxobutyl phosphate + 5-amino-6-(D-ribitylamino)uracil = 6,7-dimethyl-8-(1-D-ribityl)lumazine + phosphate + 2 H2O + H(+) [RHEA:26152]

Pathway: riboflavin biosynthesis (cofactor biosynthesis) in Deinococcus proteolyticus MRP.
